L-homocysteine biosynthesis in Sinorhizobium terangae

Class: Amino-acid biosynthesis. Proteins placed by automatic annotation (unreviewed entries).

Sub-pathway: L-homocysteine from S-adenosyl-L-homocysteine
Step 1 of 1: adenosylhomocysteinase (EC 3.13.2.1). Genes: ahcY (GHK62_18345, A0A6N7LHG7)
  S-adenosyl-L-homocysteine + H2O = L-homocysteine + adenosine [RHEA:21708]
